Organism: Burkholderia latens. Proteins placed by automatic annotation (unreviewed entries).

Sub-pathway: 3,4-dihydroxybenzoate from 3-dehydroquinate
Step 2 of 2: 3-dehydroshikimate dehydratase (EC 4.2.1.118). Genes: F7R21_21060 (A0A6H9SYJ0)
  3-dehydroshikimate = 3,4-dihydroxybenzoate + H2O [RHEA:24848]

Pathway: 3,4-dihydroxybenzoate biosynthesis (aromatic compound metabolism) in Burkholderia latens.
